One subsystem of Candida_intermedia (sint-GEM), a genome-scale metabolic model of Sungouiella intermedia: 30 reactions and 22 genes.

reaction | equation | compartment | EC | gene rule | PMID
1-pyrroline-5-carboxylate dehydrogenase | 1-pyrroline-5-carboxylate + 2 H2O + NAD <=> H+ + L-glutamate + NADH | mitochondrion | 1.2.1.88 | YHR037W | 387737
aspartate transaminase | L-glutamate + oxaloacetate => 2-oxoglutarate + L-aspartate | mitochondrion | 2.6.1.1 | YKL106W | 1482685
L-alanine transaminase | 2-oxoglutarate + L-alanine <=> L-glutamate + pyruvate | mitochondrion | 2.6.1.2 | YLR089C | -
L-erythro-4-hydroxyglutamate:2-oxoglutarate aminotransferase | 2-oxoglutarate + erythro-4-hydroxy-L-glutamic acid => 4-hydroxy-2-oxoglutarate + L-glutamate | mitochondrion | 2.6.1.1 | YKL106W | -
adenylosuccinate lyase (AICAR) | 5'-phosphoribosyl-4-(N-succinocarboxamide)-5-aminoimidazole => AICAR + fumarate | cytoplasm | 4.3.2.2 | YLR359W | -
adenylosuccinate lyase | adenylo-succinate <=> AMP + fumarate | cytoplasm | 4.3.2.2 | YLR359W | -
argininosuccinate lyase | (N(omega)-L-arginino)succinic acid <=> fumarate + L-arginine | cytoplasm | 4.3.2.1 | YHR019C or YHR019C | -
alanine glyoxylate aminotransferase | glyoxylate + L-alanine => L-glycine + pyruvate | cytoplasm | 2.6.1.44 | YFL030W | -
L-1-pyrroline-3-hydroxy-5-carboxylate dehydrogenase | 1-pyrroline-3-hydroxy-5-carboxylic acid + 2 H2O + NAD <=> erythro-4-hydroxy-L-glutamic acid + H+ + NADH | mitochondrion | 1.2.1.88 | YHR037W | -
L-4-hydroxyglutamate semialdehyde dehydrogenase | H2O + L-4-hydroxyglutamic semialdehyde + NAD <=> erythro-4-hydroxy-L-glutamic acid + 2 H+ + NADH | mitochondrion | 1.2.1.88 | YHR037W | -
4-aminobutyrate transaminase | 2-oxoglutarate + gamma-aminobutyrate => L-glutamate + succinic semialdehyde | cytoplasm | 2.6.1.19 | YGR019W or YGR019W | 10590462
aspartate transaminase | 2-oxoglutarate + L-aspartate <=> L-glutamate + oxaloacetate | cytoplasm | 2.6.1.1 | YLR027C or YKL106W | 1859361
glutamate decarboxylase | H+ + L-glutamate => carbon dioxide + gamma-aminobutyrate | cytoplasm | 4.1.1.15 | YMR250W | 11031268
glutamate dehydrogenase (NAD) | H2O + L-glutamate + NAD => 2-oxoglutarate + ammonium + H+ + NADH | cytoplasm | 1.4.1.2 | YDL215C | 14554197
glutamate dehydrogenase (NADP) | 2-oxoglutarate + ammonium + H+ + NADPH => H2O + L-glutamate + NADP(+) | cytoplasm | 1.4.1.4 | YAL062W | -
glutamine synthetase | ammonium + ATP + L-glutamate => ADP + H+ + L-glutamine + phosphate | cytoplasm | 6.3.1.2 | YPR035W | 9611819
asparagine synthase (glutamine-hydrolysing) | ATP + H2O + L-aspartate + L-glutamine => AMP + diphosphate + H+ + L-asparagine + L-glutamate | cytoplasm | 6.3.5.4 | YPR145W | 9881155
L-asparaginase | H2O + L-asparagine => ammonium + L-aspartate | cytoplasm | 3.5.1.1 | YDR321W | 8026756
adenylosuccinate synthase | GTP + IMP + L-aspartate => adenylo-succinate + GDP + 2 H+ + phosphate | cytoplasm | 6.3.4.4 | YNL220W | -
argininosuccinate synthase | ATP + L-aspartate + L-citrulline <=> (N(omega)-L-arginino)succinic acid + AMP + diphosphate + H+ | cytoplasm | 6.3.4.5 | YOL058W | 35347
aspartate carbamoyltransferase | carbamoyl phosphate + L-aspartate => H+ + N-carbamoyl-L-aspartate + phosphate | cytoplasm | 2.1.3.2, 6.3.5.5 | YJL130C or YJL130C | -
carbamoyl-phosphate synthase (glutamine-hydrolysing) | 2 ATP + bicarbonate + H2O + L-glutamine => 2 ADP + carbamoyl phosphate + 2 H+ + L-glutamate + phosphate | cytoplasm | 2.1.3.2, 6.3.5.5 | (YJL130C and YOR303W) or (YJL130C and YOR303W) | -
glutamate synthase (NADH2) | 2-oxoglutarate + H+ + L-glutamine + NADH => 2 L-glutamate + NAD | cytoplasm | 1.4.1.14 | YDL171C | 9657994
glutamine-fructose-6-phosphate transaminase | D-fructose 6-phosphate + L-glutamine => alpha-D-glucosamine 6-phosphate + L-glutamate | cytoplasm | 2.6.1.16 | YKL104C | 2656689
phosphoribosylpyrophosphate amidotransferase | H2O + L-glutamine + PRPP => 5-phosphoribosylamine + diphosphate + L-glutamate | cytoplasm | 2.4.2.14 | YMR300C | -
succinate-semialdehyde dehydrogenase (NADP) | H2O + NADP(+) + succinic semialdehyde => 2 H+ + NADPH + succinate | cytoplasm | 1.2.1.16 | YBR006W or YBR006W | 11031268
L-erythro-4-hydroxyglutamate:2-oxoglutarate aminotransferase | 2-oxoglutarate + erythro-4-hydroxy-L-glutamic acid => 4-hydroxy-2-oxoglutarate + L-glutamate | cytoplasm | 2.6.1.1 | YLR027C | -
aspartate transaminase | 2-oxoglutarate + L-aspartate <=> L-glutamate + oxaloacetate | peroxisome | 2.6.1.1 | YLR027C | 9288922
tyrosine transaminase | 3-(4-hydroxyphenyl)pyruvate + L-glutamate => 2-oxoglutarate + L-tyrosine | peroxisome | 2.6.1.1 | YLR027C | -
L-erythro-4-hydroxyglutamate:2-oxoglutarate aminotransferase | 2-oxoglutarate + erythro-4-hydroxy-L-glutamic acid => 4-hydroxy-2-oxoglutarate + L-glutamate | peroxisome | 2.6.1.1 | YLR027C | -

Subsystem: Alanine, aspartate and glutamate metabolism